UMP biosynthesis via de novo pathway in Acetitomaculum ruminis DSM 5522

Class: Pyrimidine metabolism. Proteins placed by automatic annotation (unreviewed entries).

Sub-pathway: (S)-dihydroorotate from bicarbonate
Step 1 of 3: carbamoyl-phosphate synthase (glutamine-hydrolyzing) (EC 6.3.5.5); glutaminase (EC 3.5.1.2). Genes: carA (SAMN05216249_102154, A0A1I0VSC8)
  hydrogencarbonate + L-glutamine + 2 ATP + H2O = carbamoyl phosphate + L-glutamate + 2 ADP + phosphate + 2 H(+) [RHEA:18633]
  L-glutamine + H2O = L-glutamate + NH4(+) [RHEA:15889]
Step 1 of 3: carbamoyl-phosphate synthase (glutamine-hydrolyzing) (EC 6.3.5.5); carbamoyl-phosphate synthase (ammonia) (EC 6.3.4.16). Genes: carB (SAMN05216249_102153, A0A1I0VRC2), SAMN05216249_11734 (A0A1I0ZSH3)
  hydrogencarbonate + L-glutamine + 2 ATP + H2O = carbamoyl phosphate + L-glutamate + 2 ADP + phosphate + 2 H(+) [RHEA:18633]
  hydrogencarbonate + NH4(+) + 2 ATP = carbamoyl phosphate + 2 ADP + phosphate + 2 H(+) [RHEA:18029]
Step 2 of 3: aspartate carbamoyltransferase (EC 2.1.3.2). Genes: pyrB (SAMN05216249_107143, A0A1I0XV06)
  carbamoyl phosphate + L-aspartate = N-carbamoyl-L-aspartate + phosphate + H(+) [RHEA:20013]
Step 3 of 3: dihydroorotase (EC 3.5.2.3). Genes: pyrC (SAMN05216249_101213, A0A1I0V839)
  (S)-dihydroorotate + H2O = N-carbamoyl-L-aspartate + H(+) [RHEA:24296]

Sub-pathway: orotate from (S)-dihydroorotate (NAD(+) route)
Step 1 of 1: dihydroorotate dehydrogenase (NAD(+)) (EC 1.3.1.14). Genes: pyrD (SAMN05216249_101216, A0A1I0V877)
  (S)-dihydroorotate + NAD(+) = orotate + NADH + H(+) [RHEA:13513]
  (S)-dihydroorotate + A = orotate + AH2 [RHEA:18073]

Sub-pathway: UMP from orotate
Step 1 of 2: orotate phosphoribosyltransferase (EC 2.4.2.10). Genes: pyrE (SAMN05216249_101217, A0A1I0V8M4)
  orotidine 5'-phosphate + diphosphate = orotate + 5-phospho-alpha-D-ribose 1-diphosphate [RHEA:10380]
Step 2 of 2: orotidine-5'-phosphate decarboxylase (EC 4.1.1.23). Genes: pyrF (SAMN05216249_101214, A0A1I0V805)
  orotidine 5'-phosphate + H(+) = UMP + CO2 [RHEA:11596]

Not placed at a step:
Other members. Genes: pyrK (SAMN05216249_101215, A0A1I0V922)
